Inorganic nutrients metabolism

Organism: Lolium perenne
Source: Plant Reactome R-LPR-5368291; GO: metabolic process (GO:0008152)

Inferred computationally, by protein orthology, from the curated rice pathway; names of forms and residue numbers follow that pathway's proteins.

Parent pathway: Metabolism and regulation
Sub-pathways:
- Ammonia assimilation cycle
- Cyanate degradation
- Nitrate assimilation
- Sulfate activation for sulfonation
- Thiosulfate disproportionation III (rhodanese)
- Response to iron deficiency

Genes (sub-pathways included) (35): KYUSg_chr1.17105, KYUSg_chr2.3301, KYUSg_chr2.35572, KYUSg_chr2.36846, KYUSg_chr2.44814, KYUSg_chr2.5775, KYUSg_chr2.6003, KYUSg_chr3.19923, KYUSg_chr3.24865, KYUSg_chr3.41292, KYUSg_chr5.29765, KYUSg_chr6.24916, KYUSg_contig_1181.221, KYUSg_contig_1253.372, LOC127292915, LOC127293176, LOC127295613, LOC127296440, LOC127296441, LOC127305997, LOC127306219, LOC127317273, LOC127318485, LOC127318565, LOC127327031, LOC127327149, LOC127328259, LOC127330952, LOC127333093, LOC127334576, LOC127336359, LOC127336811, LOC127343081, LOC127343353, LOC127348549